# Cyanoamino acid metabolism - Acholeplasma oculi
KEGG pathway aoc00460
Organism: Acholeplasma oculi (Prokaryotes > Bacteria > Mycoplasmatota > Acholeplasma)
Genes are placed on KEGG's reference pathway by orthology. The organism may not use every step.
Class: Metabolism > Metabolism of other amino acids

[Reactions]
* L-Asparagine => L-Aspartate. L-Asparagine + H2O <=> L-Aspartate + Ammonia (R00485, EC 3.5.1.1). Catalysed by L-asparaginase: ansA (Aocu_07510).
* Dhurrin => (S)-4-Hydroxymandelonitrile. Dhurrin + H2O <=> (S)-4-Hydroxymandelonitrile + beta-D-Glucose (R10035, EC 3.2.1.21). Catalysed by beta-glucosidase: Aocu_07840, bglX (Aocu_07990).
* Glycine <=> L-Serine. 5,10-Methylenetetrahydrofolate + Glycine + H2O <=> Tetrahydrofolate + L-Serine (R00945, EC 2.1.2.1). Catalysed by glycine hydroxymethyltransferase: glyA (Aocu_13950).
* Prunasin => Mandelonitrile. Prunasin + H2O <=> Mandelonitrile + D-Glucose (R02558, EC 3.2.1.21). Catalysed by beta-glucosidase: Aocu_07840, bglX.
* Amygdalin => Prunasin. Prunasin + D-Glucose <=> Amygdalin + H2O (R02985, EC 3.2.1.21). Catalysed by beta-glucosidase: Aocu_07840, bglX.
* Lotaustralin => (2R)-2-Hydroxy-2-methylbutanenitrile. Lotaustralin + H2O <=> (2R)-2-Hydroxy-2-methylbutanenitrile + beta-D-Glucose (R10039, EC 3.2.1.21). Catalysed by beta-glucosidase: Aocu_07840, bglX.
* Linamarin => Acetone cyanohydrin. Linamarin + H2O <=> Acetone cyanohydrin + beta-D-Glucose (R10040, EC 3.2.1.21). Catalysed by beta-glucosidase: Aocu_07840, bglX.

[Compounds on the reference map, across all species]
Ammonia; Glycine; L-Aspartate; L-Serine; L-Phenylalanine; L-Tyrosine; L-Cysteine; L-Asparagine; L-Valine; Glutamate; L-Isoleucine; Formamide; Mandelonitrile; Prunasin; Hydrogen cyanide; Alanine; Linamarin; 3-Cyano-L-alanine; Acetone cyanohydrin; N-Hydroxy-L-tyrosine; (E)-2-Methylpropanal oxime; (S)-4-Hydroxymandelonitrile; (E)-4-Hydroxyphenylacetaldoxime; Dhurrin; 3-Aminopropiononitrile; gamma-Glutamyl-beta-cyanoalanine; alpha-Aminopropiononitrile; gamma-Amino-gamma-cyanobutanoate; gamma-Glutamyl-beta-aminopropiononitrile; Amygdalin; Lotaustralin; N,N-Dihydroxy-L-tyrosine; Phenylacetonitrile; (Z)-Phenylacetaldehyde oxime; (2R)-2-Hydroxy-2-methylbutanenitrile; (E)-2-Methylbutanal oxime; N-Hydroxy-L-phenylalanine; (E)-Phenylacetaldoxime; N,N-Dihydroxy-L-phenylalanine; N-Hydroxy-L-isoleucine; N,N-Dihydroxy-L-isoleucine; (Z)-2-Methylbutanal oxime; N-Hydroxy-L-valine; N,N-Dihydroxy-L-valine; (Z)-2-Methylpropanal oxime

[Related pathways]
* Alanine, aspartate and glutamate metabolism; Glycine, serine and threonine metabolism; Cysteine and methionine metabolism; Valine, leucine and isoleucine biosynthesis; Tyrosine metabolism; Selenocompound metabolism; D-Amino acid metabolism; Glutathione metabolism; Nitrogen metabolism
